GDP-alpha-D-mannose biosynthesis in Amphilophus citrinellus

Class: Nucleotide-sugar biosynthesis. Proteins placed by automatic annotation (unreviewed entries).

Sub-pathway: alpha-D-mannose 1-phosphate from D-fructose 6-phosphate
Step 1 of 2: mannose-6-phosphate isomerase (EC 5.3.1.8). Genes: ENSACIG00000012340.1 (A0A3Q0S1Z3)
  D-mannose 6-phosphate = D-fructose 6-phosphate [RHEA:12356]
Step 2 of 2: phosphomannomutase (EC 5.4.2.8). Genes: ENSACIG00000006858.1 (A0A3Q0RG41), ENSACIG00000010162.1 (A0A3Q0RLE3)
  alpha-D-mannose 1-phosphate = D-mannose 6-phosphate [RHEA:11140]
